Organism: Mobilicoccus pelagius NBRC 104925. Proteins placed by automatic annotation (unreviewed entries).

Sub-pathway: phenylpyruvate from prephenate
Step 1 of 1: prephenate dehydratase (EC 4.2.1.51). Genes: pheA (MOPEL_135_00750, H5UVS9)
  prephenate + H(+) = 3-phenylpyruvate + CO2 + H2O [RHEA:21648]

Pathway: L-phenylalanine biosynthesis (amino-acid biosynthesis) in Mobilicoccus pelagius NBRC 104925.
